# Cell cycle organisation > DNA replication > elongation > single-stranded-DNA binding RPA complex

Organism: Petunia axillaris
Source: MapMan bin assignment (PLAZA 5.0)

Cell cycle organisation > DNA replication > elongation > single-stranded-DNA binding RPA complex > component RPA1 (3):
Peaxi162Scf00201g00330, Peaxi162Scf00408g00837, Peaxi162Scf00724g00059

Cell cycle organisation > DNA replication > elongation > single-stranded-DNA binding RPA complex > component RPA2 (3):
Peaxi162Scf00231g00728, Peaxi162Scf00211g00232, Peaxi162Scf00083g01924

Cell cycle organisation > DNA replication > elongation > single-stranded-DNA binding RPA complex > component RPA3 (3):
Peaxi162Scf00404g00216, Peaxi162Scf00153g00093, Peaxi162Scf00153g00101

Identifier: 13.2.3.5
Parent bin: Cell cycle organisation > DNA replication > elongation
Child terms with annotated genes: Cell cycle organisation > DNA replication > elongation > single-stranded-DNA binding RPA complex > component RPA1 (3); Cell cycle organisation > DNA replication > elongation > single-stranded-DNA binding RPA complex > component RPA2 (3); Cell cycle organisation > DNA replication > elongation > single-stranded-DNA binding RPA complex > component RPA3 (3)
